A KEGG organism pathway
Organism: Stenotrophomonas sp. KCTC 12332 (Prokaryotes > Bacteria > other Gammaproteobacteria > Stenotrophomonas)
Derived from the reference map by orthology, which does not show that the pathway is active here.

Interactions and regulation (reference wiring, genes placed by orthology):
Orthophosphate is linked to AXG53_13155 [phoR] (relation type not given).
AXG53_13155 [phoR] activates AXG53_13150 [phoB] by phosphorylation.
AXG53_13150 [phoB] induces expression of AXG53_10965 [ALP].
Magnesium cation is linked to AXG53_16565 [phoQ] (relation type not given).
AXG53_16565 [phoQ] activates AXG53_16570 [phoP] by phosphorylation.
AXG53_16570 [phoP] induces expression of AXG53_17565 [phoN].
Polymyxin B is linked to AXG53_16565 [phoQ] (relation type not given).
L-Fucose is linked to AXG53_00715 [fusK] (relation type not given).
AXG53_03620 [creC] activates AXG53_03625 [creB] by phosphorylation.
D-Glucose is linked to AXG53_00795 [rcsC] (relation type not given).
Copper is linked to AXG53_17650 [cusS] (relation type not given).
AXG53_17650 [cusS] activates AXG53_17655 [cusR] by phosphorylation.
AXG53_17655 [cusR] induces expression of AXG53_00075 [cusC] and AXG53_00080 [cusB].
Potassium cation activates AXG53_07895 [kdpD].
AXG53_07895 [kdpD] activates AXG53_07900 [kdpE] by phosphorylation.
AXG53_07900 [kdpE] induces expression of AXG53_07880 [kdpA], AXG53_07885 [kdpB] and AXG53_07890 [kdpC].
AXG53_07765 [desK] activates AXG53_07760 [desR] by phosphorylation.
AXG53_13905 [tctE] activates AXG53_13910 [tctD] by phosphorylation.
AXG53_03230 [glnD] activates AXG53_07965 [glnB]/AXG53_18560 [glnB].
AXG53_07965 [glnB]/AXG53_18560 [glnB] activates AXG53_18580 [glnL].
AXG53_18580 [glnL] activates AXG53_18585 [glnG] by phosphorylation.
AXG53_18585 [glnG] induces expression of glnA/AXG53_02885 [glnA].
Nitrogen is linked to AXG53_18580 [glnL] (relation type not given).
AXG53_04860 [pilS] activates the complex of AXG53_04865 [pilR] + AXG53_08625 [rpoN]/AXG53_12370 [rpoN] by phosphorylation.
The complex of AXG53_04865 [pilR] + AXG53_08625 [rpoN]/AXG53_12370 [rpoN] induces expression of AXG53_04875 [pilA]/AXG53_07500 [pilA].
The complex of AXG53_04460 [pilJ] + AXG53_04455 [chpA] + AXG53_04465 [pilI] activates AXG53_04475 [pilG] and AXG53_04085 [pilH]/AXG53_04470 [pilH] by phosphorylation.
The complex of AXG53_09320 [cheA]/AXG53_09355 [cheA] + AXG53_08490 [mcp] group (AXG53_08490 [mcp], AXG53_09360 [mcp], AXG53_09365 [mcp], AXG53_09370 [mcp], AXG53_09405 [mcp], AXG53_09410 [mcp], AXG53_17465 [mcp]) + AXG53_09340 [cheW]/AXG53_09395 [cheW] activates AXG53_09310 [cheY]/AXG53_09350 [cheY], AXG53_09425 [cheB]/AXG53_17420 [cheB] and AXG53_08530 [cheV] by phosphorylation.
AXG53_09425 [cheB]/AXG53_17420 [cheB] inhibits AXG53_08490 [mcp] group by demethylation.
AXG53_09415 [cheR]/AXG53_17425 [cheR] activates AXG53_08490 [mcp] group by methylation.
AXG53_04455 [chpA] activates AXG53_04450 [chpB] by phosphorylation.
AXG53_04450 [chpB] inhibits AXG53_04460 [pilJ] by demethylation.
AXG53_01675 [algZ]/AXG53_02720 [algZ] activates AXG53_15090 [algR] by phosphorylation.
AXG53_10130 [regB] activates AXG53_10135 [regA] by phosphorylation.
AXG53_10135 [regA] induces expression of AXG53_18795 [CYC]/AXG53_18810 [CYC], AXG53_02810 [UQCRFS1], AXG53_02805 [CYTB], AXG53_02800 [CYC1], AXG53_02195 [cydA]/AXG53_17035 [cydA], AXG53_02200 [cydB]/AXG53_17030 [cydB] and AXG53_02205 [cydX].
AXG53_08520 [flgM] inhibits fliA.

Genes:
AXG53_13155: PAS domain-containing sensor histidine kinase [K07636; EC 2.7.13.3]
AXG53_13150: two-component system response regulator [K07657]
AXG53_10965: alkaline phosphatase [K01077; EC 3.1.3.1]
AXG53_15145: alkaline phosphatase [K01113; EC 3.1.3.1]
AXG53_03050: phosphate ABC transporter substrate-binding protein [K02040]
AXG53_03055: phosphate-binding protein [K02040]
AXG53_08140: protein sphX [K02040]
AXG53_16565: ATPase [K07637; EC 2.7.13.3]
AXG53_16570: two-component system response regulator [K07660]
AXG53_17565: phosphatase [K09474; EC 3.1.3.2]
AXG53_11570: peptidase S1 [K04771; EC 3.4.21.107]
AXG53_03620: two-component system sensor histidine kinase CreC [K07641; EC 2.7.13.3]
AXG53_03625: two-component system response regulator [K07663]
AXG53_07735: efflux transporter periplasmic adaptor subunit [K07799]
AXG53_07740: acriflavine resistance protein B [K07788]
AXG53_07745: acriflavin resistance protein [K07789]
AXG53_17650: histidine kinase [K07644; EC 2.7.13.3]
AXG53_17655: two-component system response regulator [K07665]
AXG53_00075: hypothetical protein [K07796]
AXG53_00080: efflux transporter periplasmic adaptor subunit [K07798]
AXG53_08590: flagellin [K02406]
AXG53_08595: flagellin [K02406]
fliA (AXG53_09305): flagellar biosynthesis sigma factor [K02405]
AXG53_07210: flagellar motor stator protein MotA [K02556]
motC (AXG53_09325): flagellar motor protein [K02556]
AXG53_07895: histidine kinase [K07646; EC 2.7.13.3]
AXG53_07900: two-component system response regulator [K07667]
AXG53_07880: potassium-transporting ATPase subunit A [K01546]
AXG53_07885: potassium-transporting ATPase subunit B [K01547; EC 7.2.2.6]
AXG53_07890: potassium-transporting ATPase subunit C [K01548]
AXG53_13905: histidine kinase [K07649; EC 2.7.13.3]
AXG53_13910: two-component system response regulator [K07774]
AXG53_16360: cytochrome oxidase assembly protein [K02259; EC 1.17.99.9]
AXG53_17920: chromosomal replication initiation protein DnaA [K02313]
AXG53_11245: hypothetical protein [K14205; EC 2.3.2.3]
AXG53_16240: D-alanyl-D-alanine dipeptidase [K08641; EC 3.4.13.22]
AXG53_01675: hypothetical protein [K08082; EC 2.7.13.3]
AXG53_02720: hypothetical protein [K08082; EC 2.7.13.3]
AXG53_15090: two-component system response regulator [K08083]
AXG53_18945: ABC transporter ATP-binding protein [K09697; EC 7.2.2.4]
AXG53_18950: sodium ABC transporter permease [K09696]
AXG53_00715: hypothetical protein [K20263; EC 2.7.13.3]
AXG53_00795: hypothetical protein [K07677; EC 2.7.13.3]
AXG53_00760: LuxR family transcriptional regulator [K07687]
AXG53_00770: LuxR family transcriptional regulator [K07687]
sirA (AXG53_10115): two-component system response regulator [K07689]
AXG53_10240: carbon storage regulator [K03563]
AXG53_04380: serine hydrolase [K01467; EC 3.5.2.6]
AXG53_07765: histidine kinase [K07778; EC 2.7.13.3]
AXG53_07760: two-component system response regulator [K07693]
AXG53_03240: hypothetical protein [K27078]
AXG53_03255: hypothetical protein [K27078]
AXG53_03260: hypothetical protein [K27078]
AXG53_03245: hypothetical protein [K07346]
AXG53_03265: hypothetical protein [K07346]
AXG53_09575: hypothetical protein [K07346]
AXG53_09895: fimbrial protein [K07346]
AXG53_00775: hypothetical protein [K07347]
AXG53_03250: hypothetical protein [K07347]
AXG53_03270: hypothetical protein [K07347]
AXG53_09580: hypothetical protein [K07347]
AXG53_09900: hypothetical protein [K07347]
AXG53_14545: fimbrial protein [K07347]
AXG53_11095: pilin [K02651]
AXG53_11110: hypothetical protein [K02279]
AXG53_11115: hypothetical protein [K02280]
AXG53_11120: hypothetical protein [K02282]
AXG53_11125: pilus assembly protein CpaF [K02283; EC 7.4.2.8]
AXG53_11130: pilus assembly protein [K12510]
AXG53_11135: transmembrane type II secretion protein [K12511]
AXG53_11140: hypothetical protein [K27079]
AXG53_11150: hypothetical protein [K27080]
AXG53_03230: bifunctional uridylyltransferase/uridylyl-removing protein [K00990; EC 2.7.7.59]
AXG53_07965: transcriptional regulator [K04751]
AXG53_18560: transcriptional regulator [K04751]
AXG53_18580: PAS domain-containing sensor histidine kinase [K07708; EC 2.7.13.3]
AXG53_18585: nitrogen regulation protein NR(I) [K07712]
AXG53_02885: glutamine synthetase [K01915; EC 6.3.1.2]
glnA (AXG53_18555): glutamine synthetase [K01915; EC 6.3.1.2]
AXG53_18325: Short chain fatty acid transporter [K02106]
AXG53_11470: acetyl-CoA acetyltransferase [K00626; EC 2.3.1.9]
AXG53_18610: acetyl-CoA acetyltransferase [K00626; EC 2.3.1.9]
AXG53_05680: C4-dicarboxylate transporter [K11103]
AXG53_04860: PAS domain-containing sensor histidine kinase [K02668; EC 2.7.13.3]
AXG53_04865: two-component system response regulator [K02667]
AXG53_08625: RNA polymerase sigma-54 factor [K03092]
AXG53_12370: RNA polymerase factor sigma-54 [K03092]
AXG53_04875: fimbrial protein [K02650]
AXG53_07500: hypothetical protein [K02650]
AXG53_09415: chemotaxis protein CheR [K00575; EC 2.1.1.80]
AXG53_17425: chemotaxis protein CheR [K00575; EC 2.1.1.80]
AXG53_08490: chemotaxis protein [K03406]
AXG53_09360: chemotaxis protein [K03406]
AXG53_09365: chemotaxis protein [K03406]
AXG53_09370: chemotaxis protein [K03406]
AXG53_09405: chemotaxis protein [K03406]
AXG53_09410: chemotaxis protein [K03406]
AXG53_17465: hypothetical protein [K03406]
AXG53_09340: hypothetical protein [K03408]
AXG53_09395: chemotaxis protein CheW [K03408]
AXG53_09320: chemotaxis protein CheA [K03407; EC 2.7.13.3]
AXG53_09355: chemotaxis protein CheA [K03407; EC 2.7.13.3]
AXG53_09310: histidine kinase [K03413]
AXG53_09350: Fis family transcriptional regulator [K03413]
AXG53_09425: chemotaxis response regulator protein-glutamate methylesterase [K03412; EC 3.1.1.61, 3.5.1.44]
AXG53_17420: hypothetical protein [K03412; EC 3.1.1.61, 3.5.1.44]
AXG53_08530: chemotaxis protein CheW [K03415]
AXG53_04460: chemotaxis protein [K02660]
AXG53_04465: chemotaxis protein CheW [K02659]
AXG53_04455: hybrid sensor histidine kinase/response regulator [K06596]
AXG53_04475: pilus assembly protein PilG [K02657]
AXG53_04085: two-component system response regulator [K02658]
AXG53_04470: two-component system response regulator [K02658]
AXG53_04450: hypothetical protein [K06597]
AXG53_04445: chemotaxis protein CheW [K06598]
AXG53_17720: C4-dicarboxylate ABC transporter [K11688]
AXG53_17715: C4-dicarboxylate ABC transporter [K11689]
AXG53_17710: hypothetical protein [K11690]
AXG53_08635: Fis family transcriptional regulator [K10941]
AXG53_15730: transcriptional regulator [K10914]
AXG53_10130: histidine kinase [K15011; EC 2.7.13.3]
AXG53_10135: two-component system response regulator [K15012]
AXG53_02810: ubiquinol-cytochrome c reductase iron-sulfur subunit [K00411; EC 7.1.1.8]
AXG53_02805: cytochrome B [K00412]
AXG53_02800: ubiquinol cytochrome C oxidoreductase [K00413]
AXG53_18795: hypothetical protein [K08738]
AXG53_18810: cytochrome C [K08738]
AXG53_02195: cytochrome d terminal oxidase subunit 1 [K00425; EC 7.1.1.7]
AXG53_17035: cytochrome D ubiquinol oxidase subunit I [K00425; EC 7.1.1.7]
AXG53_02200: cytochrome d ubiquinol oxidase subunit 2 [K00426; EC 7.1.1.7]
AXG53_17030: ubiquinol oxidase subunit II [K00426; EC 7.1.1.7]
AXG53_02205: cytochrome bd biosynthesis protein [K00424; EC 7.1.1.7]
AXG53_05630: hypothetical protein [K12340]
AXG53_14145: transporter [K12340]
AXG53_10530: phosphotyrosine protein phosphatase [K25307; EC 3.1.3.48]
AXG53_04675: hypothetical protein [K07165]
AXG53_08520: flagellar biosynthesis anti-sigma factor FlgM [K02398]

The pathway described above: Two-component system - Stenotrophomonas sp. KCTC 12332
KEGG pathway stek02020
Class: Environmental Information Processing > Signal transduction
